MapMan bin: Secondary metabolism > terpenoids > mevalonate pathway > 3-hydroxy-3-methylglutaryl-CoA synthase
Species: Aquilegia oxysepala
Database: MapMan bin assignment (PLAZA 5.0)
Identifier: 9.1.1.2
Parent bin: Secondary metabolism > terpenoids > mevalonate pathway

Genes assigned to this bin (1):
- Aqoxy7G00482
